Organism: Marinobacter salinexigens. Proteins placed by automatic annotation (unreviewed entries).

Sub-pathway: D-ribose 5-phosphate from D-ribulose 5-phosphate (non-oxidative stage)
Step 1 of 1: ribose-5-phosphate isomerase (EC 5.3.1.6). Genes: rpiA (FWJ25_00730, A0A5B0VNC1)
  aldehydo-D-ribose 5-phosphate = D-ribulose 5-phosphate [RHEA:14657]

Sub-pathway: D-glyceraldehyde 3-phosphate and beta-D-fructose 6-phosphate from D-ribose 5-phosphate and D-xylulose 5-phosphate (non-oxidative stage)
Step 2 of 3: transaldolase (EC 2.2.1.2). Genes: tal (FWJ25_05560, A0A5B0VLH6)
  D-sedoheptulose 7-phosphate + D-glyceraldehyde 3-phosphate = D-erythrose 4-phosphate + beta-D-fructose 6-phosphate [RHEA:17053]

Sub-pathway: D-ribulose 5-phosphate from D-glucose 6-phosphate (oxidative stage)
Step 1 of 3: glucose-6-phosphate dehydrogenase (NADP(+)) (EC 1.1.1.49); glucose-6-phosphate dehydrogenase [NAD(P)(+)] (EC 1.1.1.363). Genes: zwf (FWJ25_05910, A0A5B0VLP5)
  D-glucose 6-phosphate + NADP(+) = 6-phospho-D-glucono-1,5-lactone + NADPH + H(+) [RHEA:15841]
Step 2 of 3: 6-phosphogluconolactonase (EC 3.1.1.31). Genes: pgl (FWJ25_05915, A0A5B0VJL9)
  6-phospho-D-glucono-1,5-lactone + H2O = 6-phospho-D-gluconate + H(+) [RHEA:12556]

Pathway: pentose phosphate pathway (carbohydrate degradation) in Marinobacter salinexigens.
